# Pentose and glucuronate interconversions - Pectobacterium polonicum
KEGG pathway ppoo00040
Organism: Pectobacterium polonicum (Prokaryotes > Bacteria > Enterobacteria > Pectobacterium)
Projected from a reference pathway through KEGG orthologs, so not all of it need apply to this organism.
Only part of this genome's gene assignments is listed here.
Class: Metabolism > Carbohydrate metabolism

Reactions
- D-Xylulose <=> D-Xylulose 5-phosphate. ATP + D-Xylulose <=> ADP + D-Xylulose 5-phosphate (R01639, EC 2.7.1.17). Catalysed by xylulokinase: xylB (LW347_21130).
- Pectin => Pectate. Pectin + n H2O <=> n Methanol + Pectate (R02362, EC 3.1.1.11). Catalysed by pectinesterase: LW347_15495, LW347_21080.
- D-Glucuronate <=> D-Fructuronate (R01482, EC 5.3.1.12). Catalysed by glucuronate isomerase: uxaC (LW347_03080).
- D-Mannonate <=> 2-Dehydro-3-deoxy-D-gluconate. D-Mannonate <=> 2-Dehydro-3-deoxy-D-gluconate + H2O (R05606, EC 4.2.1.8). Catalysed by mannonate dehydratase: uxuA (LW347_00035).
- D-Galacturonate <=> D-Tagaturonate (R01983, EC 5.3.1.12). Catalysed by glucuronate isomerase: uxaC.
- 3-Dehydro-L-gulonate <=> (4R,5S)-4,5,6-Trihydroxy-2,3-dioxohexanoate. 3-Dehydro-L-gulonate + NAD+ <=> (4R,5S)-4,5,6-Trihydroxy-2,3-dioxohexanoate + NADH + H+ (R02637, EC 1.1.1.130). Catalysed by 3-dehydro-L-gulonate 2-dehydrogenase: yiaK (LW347_18720).
- 3-Dehydro-L-gulonate <=> (4R,5S)-4,5,6-Trihydroxy-2,3-dioxohexanoate. 3-Dehydro-L-gulonate + NADP+ <=> (4R,5S)-4,5,6-Trihydroxy-2,3-dioxohexanoate + NADPH + H+ (R02639, EC 1.1.1.130). Catalysed by 3-dehydro-L-gulonate 2-dehydrogenase: yiaK.
- 3-Dehydro-L-gulonate => 3-Dehydro-L-gulonate 6-phosphate. 3-Dehydro-L-gulonate + ATP <=> 3-Dehydro-L-gulonate 6-phosphate + ADP (R07127, EC 2.7.1.53). Catalysed by L-xylulokinase: LW347_18735.
- 3-Dehydro-L-gulonate 6-phosphate => L-Xylulose 5-phosphate. 3-Dehydro-L-gulonate 6-phosphate + H+ <=> L-Xylulose 5-phosphate + CO2 (R07125, EC 4.1.1.85). Catalysed by 3-dehydro-L-gulonate-6-phosphate decarboxylase: ulaD (LW347_18740).
- L-Xylulose <=> L-Xylulose 5-phosphate. ATP + L-Xylulose <=> ADP + L-Xylulose 5-phosphate (R01901, EC 2.7.1.53). Catalysed by L-xylulokinase: LW347_18735.
- L-Xylulose <=> L-Xylulose 1-phosphate. ATP + L-Xylulose <=> ADP + L-Xylulose 1-phosphate (R01902, EC 2.7.1.5). Catalysed by rhamnulokinase: rhaB (LW347_02560).
- L-Xylulose 1-phosphate <=> Glycerone phosphate + Glycolaldehyde (R01785, EC 4.1.2.19). Catalysed by rhamnulose-1-phosphate aldolase: rhaD (LW347_02550).
- D-Xylose <=> D-Xylulose (R01432, EC 5.3.1.5). Catalysed by xylose isomerase: xylA (LW347_21125).
- Pectate => 4-(4-Deoxy-alpha-D-gluc-4-enuronosyl)-D-galacturonate. Pectate <=> 4-(4-Deoxy-alpha-D-gluc-4-enuronosyl)-D-galacturonate + Pectate (R02361, EC 4.2.2.2). Catalysed by pectate lyase: LW347_11165, LW347_14615, LW347_19640.
- 5-Dehydro-4-deoxy-D-glucuronate <=> (4S)-4,6-Dihydroxy-2,5-dioxohexanoate (R04383, EC 5.3.1.17). Catalysed by 4-deoxy-L-threo-5-hexosulose-uronate ketol-isomerase: kduI (LW347_09990), kduI (LW347_19910).
- 2-Dehydro-3-deoxy-D-gluconate <=> (4S)-4,6-Dihydroxy-2,5-dioxohexanoate. 2-Dehydro-3-deoxy-D-gluconate + NAD+ <=> (4S)-4,6-Dihydroxy-2,5-dioxohexanoate + NADH + H+ (R01542, EC 1.1.1.127). Catalysed by 2-dehydro-3-deoxy-D-gluconate 5-dehydrogenase: kduD (LW347_09985).
- D-Ribulose 5-phosphate <=> D-Xylulose 5-phosphate (R01529, EC 5.1.3.1). Catalysed by ribulose-phosphate 3-epimerase: rpe (LW347_19745).
- L-Arabinose <=> L-Ribulose (R01761, EC 5.3.1.4). Catalysed by L-arabinose isomerase: araA (LW347_10590).
- L-Ribulose 5-phosphate <=> D-Xylulose 5-phosphate (R05850, EC 5.1.3.4). Catalysed by L-ribulose-5-phosphate 4-epimerase: araD (LW347_11890), araD (LW347_18750).
